# Glycosylphosphatidylinositol (GPI)-anchor biosynthesis - Balaenoptera musculus (blue whale)
KEGG pathway bmus00563
Organism: Balaenoptera musculus (blue whale) (Eukaryotes > Animals > Mammals > Artiodactyla)
Derived from the reference map by orthology, which does not show that the pathway is active here.
Class: Metabolism > Glycan biosynthesis and metabolism

GPI-anchor remodeling (module M00983, complete in this genome)
Step 1: C22970 => C22971. C22970 + H2O <=> C22971 + Hexadecanoic acid (R13398, EC 3.-.-.-). Catalysed by GPI inositol-deacylase: PGAP1 (118898419).
Step 2: C22971 => C22963. C22971 + H2O <=> C22963 + Ethanolamine phosphate (R13399, EC 3.1.-.-). Catalysed by ethanolamine phosphate phosphodiesterase: MPPE1 (118880119).
Step 3: C22963 => C22964. C22963 + H2O <=> C22964 + Unsaturated fatty acid (R13394, EC 3.1.1.-). Catalysed by post-GPI attachment to proteins factor 3: PGAP3 (118887451).
Step 4: C22964 => C22965. C22964 + Stearoyl-CoA <=> C22965 + CoA (R13396, EC 2.3.1.-). Catalysed by post-GPI attachment to proteins factor 2: PGAP2 (118899722).

GPI-anchor biosynthesis, core oligosaccharide (module M00065, partly present)
Step 1: 1-Phosphatidyl-D-myo-inositol => (GlcNAc)1 (Ino-P)1. UDP-N-acetyl-D-glucosamine + 1-Phosphatidyl-D-myo-inositol <=> UDP + G00143 (R05916, EC 2.4.1.198). Catalysed by phosphatidylinositol N-acetylglucosaminyltransferase subunit A: PIGA (118888818); phosphatidylinositol N-acetylglucosaminyltransferase subunit H: PIGH (118890319); phosphatidylinositol N-acetylglucosaminyltransferase subunit C: PIGC (118886960), 118897795; phosphatidylinositol N-acetylglucosaminyltransferase subunit Q: PIGQ (118880751); phosphatidylinositol N-acetylglucosaminyltransferase subunit P: PIGP (118894720); dolichol phosphate-mannose biosynthesis regulatory protein: 118884871, DPM2 (118897534); phosphatidylinositol N-acetylglucosaminyltransferase subunit Y: 118889730, 118901343.
Step 2: (GlcNAc)1 (Ino-P)1 => (GlcN)1 (Ino-P)1. G00143 + H2O <=> G00144 + Acetate (R05917, EC 3.5.1.89). Catalysed by N-acetylglucosaminylphosphatidylinositol deacetylase: PIGL (118886155).
Step 3: (GlcN)1 (Ino-P)1 => (GlcN)1 (Ino(acyl)-P)1. Reaction R05918. No gene is listed for this step.
Step 4: (GlcN)1 (Ino(acyl)-P)1 => (GlcN)1 (Ino(acyl)-P)1 (Man)1. Dolichyl phosphate D-mannose + G00145 <=> Dolichyl phosphate + G00146 (R05919, EC 2.4.1.-). Catalysed by GPI mannosyltransferase 1 subunit M: PIGM (118886341).
Step 5: (GlcN)1 (Ino(acyl)-P)1 (Man)1 <=> (GlcN)1 (Ino(acyl)-P)1 (Man)2. G00146 + Dolichyl phosphate D-mannose <=> G13128 + Dolichyl phosphate (R12350, EC 2.4.1.-). Catalysed by GPI mannosyltransferase 2: PIGV (118901283).
Step 6: (GlcN)1 (Ino(acyl)-P)1 (Man)2 <=> (GlcN)1 (Ino(acyl)-P)1 (Man)2 (EtN)1 (P)1. G13128 + Phosphatidylethanolamine <=> G00148 + 1,2-Diacyl-sn-glycerol (R12351, EC 2.7.-.-). Catalysed by GPI ethanolamine phosphate transferase 1: PIGN (118880194).
Step 7: (GlcN)1 (Ino(acyl)-P)1 (Man)2 (EtN)1 (P)1 => (GlcN)1 (Ino(acyl)-P)1 (Man)3 (EtN)1 (P)1. Dolichyl phosphate D-mannose + G00148 <=> Dolichyl phosphate + G00149 (R05922, EC 2.4.1.-). Catalysed by GPI mannosyltransferase 3: PIGB (118890929).
Step 8: (GlcN)1 (Ino(acyl)-P)1 (Man)3 (EtN)1 (P)1 => (GlcN)1 (Ino(acyl)-P)1 (Man)3 (EtN)2 (P)2. Phosphatidylethanolamine + G00149 <=> 1,2-Diacyl-sn-glycerol + G13044 (R08107, EC 2.7.-.-). Catalysed by GPI ethanolamine phosphate transferase 2/3 subunit F: PIGF (118905712); GPI ethanolamine phosphate transferase 3 subunit O: PIGO (118897338).
Step 9: (GlcN)1 (Ino(acyl)-P)1 (Man)3 (EtN)2 (P)2 => (GlcN)1 (Ino(acyl)-P)1 (Man)3 (EtN)3 (P)3. Phosphatidylethanolamine + G13044 <=> 1,2-Diacyl-sn-glycerol + G13152 (R12702, EC 2.7.-.-). Catalysed by GPI ethanolamine phosphate transferase 2/3 subunit F: PIGF; ethanolamine phosphate transferase 2 subunit G: PIGG (118895649).

Further reactions
* (GlcN)1 (Ino-P)1 => 6-(alpha-D-glucosaminyl)-1D-myo-inositol. G00144 + H2O <=> 6-(alpha-D-glucosaminyl)-1D-myo-inositol + Phosphatidate (R06623, EC 3.1.4.50). Catalysed by glycosylphosphatidylinositol phospholipase D: GPLD1 (118903415).
* Dolichyl phosphate D-mannose + (GlcN)1 (Ino(acyl)-P)1 (Man)3 (EtN)1 (P)1 => (GlcN)1 (Ino(acyl)-P)1 (Man)4 (EtN)1 (P)1. Dolichyl phosphate D-mannose + G00149 <=> Dolichyl phosphate + G00140 (R07129, EC 2.4.1.-). Catalysed by GPI mannosyltransferase 4: PIGZ (118893886).
* (GlcN)1 (Ino(acyl)-P)1 (Man)4 (EtN)1 (P)1 + Phosphatidylethanolamine => (GlcN)1 (Ino(acyl)-P)1 (Man)4 (EtN)2 (P)2. Phosphatidylethanolamine + G00140 <=> 1,2-Diacyl-sn-glycerol + G00141 (R05923, EC 2.7.-.-). Catalysed by GPI ethanolamine phosphate transferase 2/3 subunit F: PIGF; GPI ethanolamine phosphate transferase 3 subunit O: PIGO.
* (GlcN)1 (Ino(acyl)-P)1 (Man)4 (EtN)2 (P)2 + Phosphatidylethanolamine => (GlcN)1 (Ino(acyl)-P)1 (Man)4 (EtN)3 (P)3. Phosphatidylethanolamine + G00141 <=> 1,2-Diacyl-sn-glycerol + G00151 (R05924, EC 2.7.-.-). Catalysed by GPI ethanolamine phosphate transferase 2/3 subunit F: PIGF; ethanolamine phosphate transferase 2 subunit G: PIGG.
* C22972 => Hexadecanoic acid + C22966. C22972 + H2O <=> C22966 + Hexadecanoic acid (R12687, EC 3.-.-.-). Catalysed by GPI inositol-deacylase: PGAP1.
* C22966 => C22967. C22966 + H2O <=> C22967 + Unsaturated fatty acid (R13395, EC 3.1.1.-). Catalysed by post-GPI attachment to proteins factor 3: PGAP3.
* (GlcN)1 (Man)3 (EtN)2 (P)2 (protein)1 (Ino-P)1 => (GalNAc)1 (GlcN)1 (Man)3 (EtN)2 (P)2 (protein)1 (Ino-P)1. UDP-N-acetyl-D-galactosamine + G13046 <=> UDP + G13350 (R13390). Catalysed by post-GPI attachment to proteins factor 4: PGAP4 (118896623).
* (GalNAc)1 (GlcN)1 (Man)3 (EtN)2 (P)2 (protein)1 (Ino-P)1 => (Gal)1 (GalNAc)1 (GlcN)1 (Man)3 (EtN)2 (P)2 (protein)1 (Ino-P)1. UDP-D-galactose + G13350 <=> UDP + G13351 (R13391, EC 2.4.1.62). Catalysed by ganglioside galactosyltransferase: B3GALT4 (118904094).

Other genes on the map
* GPAA1 (118883379): GPI-anchor transamidase subunit GAA1 [K05289]
* PIGK (118898779): GPI-anchor transamidase subunit K [K05290]
* PIGS (118886776): GPI-anchor transamidase subunit S [K05291]
* PIGT (118881527): GPI-anchor transamidase subunit T [K05292]
* PIGU (118881468): GPI-anchor transamidase subunit U [K05293]

Modules complete in this genome
* GPI-anchor remodeling (M00983)
